MapMan bin: Chromatin organisation > DNA methylation > RNA-directed DNA methylation (RdDM) pathway > downstream SUVH-DNAJ methylation reader complex > chaperone component DNAJ1/2
Species: Capsicum annuum
Database: MapMan bin assignment (PLAZA 5.0)
Identifier: 12.5.1.16.2
Parent bin: Chromatin organisation > DNA methylation > RNA-directed DNA methylation (RdDM) pathway > downstream SUVH-DNAJ methylation reader complex

Genes assigned to this bin (4):
- CAN.G1256.9
- CAN.G475.34
- CAN.G1140.5
- CAN.G523.15
